A KEGG organism pathway
Organism: Rubrobacter tropicus (Prokaryotes > Bacteria > Actinomycetota > Rubrobacter)
The steps and any description are KEGG's general ones. This genome's genes are matched to them by orthology.

[Genes]
- GBA63_17205: hypothetical protein [K02851; EC 2.7.8.33, 2.7.8.35]

The pathway described above: Exopolysaccharide biosynthesis - Rubrobacter tropicus
KEGG pathway rub00543
Class: Metabolism > Glycan biosynthesis and metabolism
